AGORA2 Mobiluncus mulieris ATCC 35239: Lysine metabolism
Organism: Mobiluncus mulieris ATCC 35239
3 reactions and 2 genes.
Reactions are grouped by the subsystem they have in other AGORA2 strains.

reaction | equation | compartment | EC | gene rule | PMID
DAPDC: diaminopimelate decarboxylase | meso-2,6-Diaminoheptanedioate + H+ → CO2 + L-lysine | cytoplasm | 4.1.1.20 | HMPREF0580_RS10530 | -
L2A6ODs: L-2-Amino-6-oxopimelate conversion to 2,3,4,5-Tetrahydrodipicolinate (spontaneous) | L-2-Amino-6-oxopimelate → H2O + H+ + 2,3,4,5-Tetrahydrodipicolinate | cytoplasm | - | - | -
THDPS: tetrahydrodipicolinate succinylase | H2O + Succinyl-CoA + 2,3,4,5-Tetrahydrodipicolinate → CoA + N-Succinyl-2-L-amino-6-oxoheptanedioate | cytoplasm | 2.3.1.117 | HMPREF0580_RS02955 | -

Genes: HMPREF0580_RS10530, HMPREF0580_RS02955